Pathway: Glycerophospholipid metabolism - Bartonella alsatica
KEGG pathway bals00564
Organism: Bartonella alsatica (Prokaryotes > Bacteria > Alphaproteobacteria > Bartonella)
The steps and any description are KEGG's general ones. This genome's genes are matched to them by orthology.
Class: Metabolism > Lipid metabolism

Phosphatidylethanolamine (PE) biosynthesis, PA => PS => PE (module M00093, complete in this genome):
Step 1: Phosphatidate => CDP-diacylglycerol. CTP + Phosphatidate <=> Diphosphate + CDP-diacylglycerol (R01799, EC 2.7.7.41). Catalysed by phosphatidate cytidylyltransferase: HWV54_00165.
Step 2: CDP-diacylglycerol => Phosphatidylserine. CDP-diacylglycerol + L-Serine <=> CMP + Phosphatidylserine (R01800, EC 2.7.8.8). Catalysed by CDP-diacylglycerol---serine O-phosphatidyltransferase: pssA (HWV54_06070).
Step 3: Phosphatidylserine => Phosphatidylethanolamine. Phosphatidylserine <=> Phosphatidylethanolamine + CO2 (R02055, EC 4.1.1.65). Catalysed by phosphatidylserine decarboxylase: HWV54_06065.

Further reactions:
* sn-Glycero-3-phosphocholine => sn-Glycerol 3-phosphate + Choline. sn-Glycero-3-phosphocholine + H2O <=> Choline + sn-Glycerol 3-phosphate (R01030, EC 3.1.4.46). Catalysed by glycerophosphoryl diester phosphodiesterase: HWV54_04795.
* sn-Glycerol 3-phosphate <=> Glycerone phosphate. sn-Glycerol 3-phosphate + NAD+ <=> Glycerone phosphate + NADH + H+ (R00842, EC 1.1.1.94). Catalysed by glycerol-3-phosphate dehydrogenase (NAD(P)+): gpsA (HWV54_04525).
* 1-Acyl-sn-glycerol 3-phosphate => Phosphatidate. Phosphatidate + CoA <=> 1-Acyl-sn-glycerol 3-phosphate + Acyl-CoA (R02241, EC 2.3.1.51). Catalysed by 1-acyl-sn-glycerol-3-phosphate acyltransferase: HWV54_03765.
* sn-Glycerol 3-phosphate <=> Glycerone phosphate. sn-Glycerol 3-phosphate + NADP+ <=> Glycerone phosphate + NADPH + H+ (R00844, EC 1.1.1.94). Catalysed by glycerol-3-phosphate dehydrogenase (NAD(P)+): gpsA.
* sn-Glycerol 3-phosphate <=> Glycerone phosphate. sn-Glycerol 3-phosphate + FAD <=> Glycerone phosphate + FADH2 (R00848, EC 1.1.5.3). Catalysed by glycerol-3-phosphate dehydrogenase: glpD (HWV54_06520).
* sn-Glycerol 3-phosphate => 1-Acyl-sn-glycerol 3-phosphate. Acyl phosphate + sn-Glycerol 3-phosphate <=> 1-Acyl-sn-glycerol 3-phosphate + Orthophosphate (R12241, EC 2.3.1.275). Catalysed by acyl phosphate:glycerol-3-phosphate acyltransferase: plsY (HWV54_06570).
* sn-Glycero-3-phosphoethanolamine => Ethanolamine + sn-Glycerol 3-phosphate. sn-Glycero-3-phosphoethanolamine + H2O <=> Ethanolamine + sn-Glycerol 3-phosphate (R01470, EC 3.1.4.46). Catalysed by glycerophosphoryl diester phosphodiesterase: HWV54_04795.
* CDP-diacylglycerol => Phosphatidylglycerophosphate. CDP-diacylglycerol + sn-Glycerol 3-phosphate <=> CMP + Phosphatidylglycerophosphate (R01801, EC 2.7.8.5). Catalysed by CDP-diacylglycerol---glycerol-3-phosphate 3-phosphatidyltransferase: pgsA (HWV54_06215).
* CDP-diacylglycerol + Phosphatidylglycerol => Cardiolipin. Phosphatidylglycerol + CDP-diacylglycerol <=> Cardiolipin + CMP (R02030, EC 2.7.8.41). Catalysed by cardiolipin synthase (CMP-forming): pgsA.
* Phosphatidylglycerol => Cardiolipin. Phosphatidylglycerol + Phosphatidylethanolamine <=> Cardiolipin + Ethanolamine (R11062, EC 2.7.8.-). Catalysed by cardiolipin synthase C: HWV54_04770.
* CDP-diacylglycerol => Phosphatidylcholine. CDP-diacylglycerol + Choline <=> CMP + Phosphatidylcholine (R05794, EC 2.7.8.24). Catalysed by phosphatidylcholine synthase: HWV54_00540.

Other genes on the map:
* HWV54_06740: alpha/beta hydrolase [K01048; EC 3.1.1.5]

Modules complete in this genome:
* Phosphatidylethanolamine (PE) biosynthesis, PA => PS => PE (M00093)
